Termitidicoccus mucosus TSB47

Carbohydrate-active enzymes of this genome, by CAZy family (locus or protein name [GenBank protein]).
Taxonomy ID: 1184151
Lineage: cellular organisms; Bacteria; Pseudomonadati; PVC group; Verrucomicrobiota; Opitutia; Opitutales; Opitutaceae; Termitidicoccus
Glycoside Hydrolases (GH) in 317 proteins; GlycosylTransferases (GT) in 67 proteins; Polysaccharide Lyases (PL) in 49 proteins; Carbohydrate Esterases (CE) in 37 proteins; Carbohydrate-Binding Modules (CBM) in 27 proteins

GH1 (5): OH491_12070 [XAE58931.1]; OH491_02225 [XAE57043.1]; OH491_01980 [XAE56994.1]; OH491_04180 [XAE57422.1]; OH491_05180 [XAE57614.1]
GH2 (33): OH491_01010 [XAE56808.1]; OH491_26990 [XAE56549.1]; OH491_21045 [XAE55402.1]; OH491_01415 [XAE56883.1]; OH491_26060 [XAE56375.1]; OH491_19200 [XAE55055.1]; OH491_14070 [XAE54058.1]; OH491_17235 [XAE54682.1]; OH491_10795 [XAE58684.1]; OH491_19015 [XAE55020.1]; OH491_02540 [XAE57106.1]; OH491_12330 [XAE58979.1]; OH491_25240 [XAE56220.1]; OH491_12440 [XAE59000.1]; OH491_01795 [XAE56958.1]; OH491_01360 [XAE56872.1]; OH491_03680 [XAE57329.1]; OH491_10025 [XAE58535.1]; OH491_17255 [XAE54686.1]; OH491_00090 [XAE56633.1]; OH491_03355 [XAE57265.1]; OH491_17140 [XAE54663.1]; OH491_03890 [XAE57366.1]; OH491_08620 [XAE58267.1]; OH491_06010 [XAE57776.1]; OH491_20005 [XAE55206.1]; OH491_02210 [XAE57040.1]; OH491_21040 [XAE55401.1]; OH491_22215 [XAE55629.1]; OH491_05980 [XAE57770.1]; OH491_05370 (fragment) [XAE57649.1]; OH491_05375 (fragment) [XAE57650.1]; OH491_01455 [XAE56891.1]
GH2+GH43+CBM91 (1): OH491_20715 [XAE55339.1]
GH3 (9): OH491_19220 [XAE55059.1]; OH491_14805 [XAE54204.1]; OH491_03285 [XAE57254.1]; OH491_20705 [XAE55337.1]; OH491_00355 [XAE56682.1]; OH491_10200 [XAE58570.1]; OH491_14075 [XAE54059.1]; OH491_18720 [XAE54965.1]; OH491_01750 [XAE56949.1]
GH5 (5): OH491_22240 [XAE55634.1]; OH491_22295 [XAE55645.1]; OH491_01790 [XAE56957.1]; OH491_01785 [XAE56956.1]; OH491_05175 [XAE57613.1]
GH8 (1): OH491_11840 [XAE58885.1]
GH10 (1): OH491_19180 [XAE55052.1]
GH13 (2): OH491_02305 [XAE57059.1]; OH491_27155 [XAE56582.1]
GH16 (1): OH491_25235 [XAE56219.1]
GH16+GH16 (1): OH491_25350 [XAE56241.1]
GH20 (4): OH491_20790 [XAE55354.1]; OH491_01860 (fragment) [XAE56970.1]; OH491_20770 [XAE55350.1]; OH491_21135 [XAE55420.1]
GH23 (1): OH491_15455 [XAE54333.1]
GH27 (1): OH491_04465 (fragment) [XAE57478.1]
GH28 (13): OH491_21000 [XAE55393.1]; OH491_25605 [XAE56288.1]; OH491_04005 [XAE57389.1]; OH491_23380 [XAE55860.1]; OH491_04065 [XAE57400.1]; OH491_12435 [XAE58999.1]; OH491_15115 [XAE54265.1]; OH491_00360 [XAE56683.1]; OH491_06450 [XAE57861.1]; OH491_05365 [XAE57648.1]; OH491_19000 [XAE55017.1]; OH491_01425 [XAE56885.1]; OH491_00390 [XAE56688.1]
GH29 (4): OH491_11230 [XAE58765.1]; OH491_19300 [XAE55075.1]; OH491_02270 [XAE57052.1]; OH491_25775 [XAE56321.1]
GH30 (1): OH491_15820 [XAE54404.1]
GH31 (1): OH491_06375 [XAE57847.1]
GH32 (1): OH491_05630 [XAE57701.1]
GH33 (21): OH491_14235 [XAE54091.1]; OH491_26335 [XAE56425.1]; OH491_21455 [XAE55484.1]; OH491_18260 [XAE54879.1]; OH491_20855 [XAE55364.1]; OH491_22460 [XAE55678.1]; OH491_12895 [XAE59089.1]; OH491_14265 [XAE54097.1]; OH491_08245 [XAE58192.1]; OH491_18265 [XAE54880.1]; OH491_11410 (fragment) [XAE58801.1]; OH491_06250 [XAE57822.1]; OH491_25580 [XAE56283.1]; OH491_06255 [XAE57823.1]; OH491_12865 [XAE59083.1]; OH491_20620 [XAE55321.1]; OH491_06310 [XAE57834.1]; OH491_03325 [XAE57259.1]; OH491_20865 [XAE55366.1]; OH491_14550 [XAE54154.1]; OH491_22425 [XAE55671.1]
GH33+CE20 (2): OH491_14665 [XAE54176.1]; OH491_14855 [XAE54214.1]
GH35 (6): OH491_04600 [XAE57503.1]; OH491_00135 [XAE56639.1]; OH491_02920 [XAE57182.1]; OH491_26105 [XAE56384.1]; OH491_09390 [XAE58415.1]; OH491_15120 [XAE54266.1]
GH36 (6): OH491_03270 [XAE57251.1]; OH491_25260 [XAE56223.1]; OH491_05930 [XAE57760.1]; OH491_15190 [XAE54280.1]; OH491_06410 [XAE57854.1]; OH491_24090 [XAE55995.1]
GH37 (1): OH491_27045 [XAE56560.1]
GH38 (6): OH491_24110 [XAE55999.1]; OH491_06760 (fragment) [XAE57916.1]; OH491_13035 [XAE59117.1]; OH491_06845 (fragment) [XAE59286.1]; OH491_26930 [XAE56539.1]; OH491_11810 [XAE58880.1]
GH39 (4): OH491_18155 [XAE54859.1]; OH491_05850 [XAE57744.1]; OH491_03790 [XAE57350.1]; OH491_06905 [XAE57938.1]
GH42 (4): OH491_09380 [XAE59295.1]; OH491_18755 [XAE54972.1]; OH491_20015 [XAE55207.1]; OH491_00125 [XAE59357.1]
GH43 (10): OH491_12430 [XAE58998.1]; OH491_07640 [XAE58077.1]; OH491_25640 [XAE56295.1]; OH491_03345 [XAE57263.1]; OH491_25670 [XAE56301.1]; OH491_25570 [XAE56281.1]; OH491_02785 [XAE57155.1]; OH491_07600 [XAE58069.1]; OH491_25715 [XAE56309.1]; OH491_21035 [XAE55400.1]
GH43+CBM91 (3): OH491_00335 [XAE56678.1]; OH491_19205 [XAE55056.1]; OH491_20685 [XAE55333.1]
GH43+GH105 (1): OH491_00100 (fragment) [XAE56634.1]
GH43+GH50 (1): OH491_03340 [XAE57262.1]
GH50 (2): OH491_05885 [XAE57751.1]; OH491_04285 [XAE57443.1]
GH51 (2): OH491_11975 [XAE58912.1]; OH491_16210 [XAE54480.1]
GH57 (1): OH491_18165 [XAE54861.1]
GH65 (2): OH491_13065 [XAE59123.1]; OH491_24140 [XAE56005.1]
GH67 (4): OH491_20665 (fragment) [XAE59331.1]; OH491_25700 (fragment) [XAE59348.1]; OH491_20670 (fragment) [XAE55330.1]; OH491_19190 [XAE55054.1]
GH77 (1): OH491_02725 (MalQ) [XAE57143.1]
GH78 (8): OH491_01420 [XAE56884.1]; OH491_20655 [XAE55328.1]; OH491_17765 [XAE54784.1]; OH491_26890 [XAE56531.1]; OH491_20140 [XAE55232.1]; OH491_20070 [XAE55218.1]; OH491_04625 [XAE57508.1]; OH491_20625 [XAE55322.1]
GH88 (3): OH491_02460 [XAE57090.1]; OH491_00855 [XAE56778.1]; OH491_18780 [XAE54976.1]
GH92 (2): OH491_09935 [XAE58517.1]; OH491_04455 [XAE57477.1]
GH94 (1): OH491_26975 [XAE56546.1]
GH95 (7): OH491_16300 [XAE54498.1]; OH491_19350 (fragment) [XAE55085.1]; OH491_19305 [XAE55076.1]; OH491_00375 [XAE56686.1]; OH491_17145 [XAE54664.1]; OH491_25355 [XAE56242.1]; OH491_20135 [XAE55231.1]
GH97 (1): OH491_02835 [XAE57165.1]
GH98+CBM6+CBM96 (1): OH491_19575 [XAE55127.1]
GH105 (20): OH491_00095 (fragment) [XAE59356.1]; OH491_12000 [XAE58917.1]; OH491_03990 [XAE57386.1]; OH491_25590 [XAE56285.1]; OH491_15865 [XAE54413.1]; OH491_12055 [XAE58928.1]; OH491_16260 [XAE54490.1]; OH491_00330 [XAE56677.1]; OH491_18970 [XAE55011.1]; OH491_01435 [XAE56887.1]; OH491_06380 [XAE57848.1]; OH491_01385 [XAE56877.1]; OH491_04620 [XAE57507.1]; OH491_27085 [XAE56568.1]; OH491_04090 [XAE57405.1]; OH491_17785 [XAE54787.1]; OH491_20565 [XAE55310.1]; OH491_15130 [XAE54268.1]; OH491_27075 [XAE56566.1]; OH491_18130 [XAE54854.1]
GH105+GH28 (2): OH491_22700 [XAE55726.1]; OH491_18275 [XAE54882.1]
GH106 (18): OH491_20995 [XAE55392.1]; OH491_25600 [XAE56287.1]; OH491_17105 [XAE54656.1]; OH491_00105 [XAE56635.1]; OH491_25340 [XAE56239.1]; OH491_09365 (fragment) [XAE58412.1]; OH491_16520 [XAE54540.1]; OH491_09360 (fragment) [XAE58411.1]; OH491_01760 [XAE56951.1]; OH491_13125 (fragment) [XAE59135.1]; OH491_11245 [XAE58768.1]; OH491_17940 [XAE54818.1]; OH491_20010 [XAE59327.1]; OH491_27135 [XAE56578.1]; OH491_17935 [XAE54817.1]; OH491_17930 [XAE54816.1]; OH491_03260 [XAE57249.1]; OH491_02940 [XAE57186.1]
GH106+GH43+GH146 (1): OH491_05360 [XAE57647.1]
GH109 (1): OH491_06135 [XAE57801.1]
GH110 (3): OH491_02840 [XAE57166.1]; OH491_25555 [XAE56278.1]; OH491_21005 [XAE55394.1]
GH112 (1): OH491_09655 (GnpA) [XAE58464.1]
GH113 (1): OH491_22280 [XAE55642.1]
GH115 (5): OH491_25710 [XAE56308.1]; OH491_27285 [XAE56605.1]; OH491_19195 [XAE59325.1]; OH491_20680 [XAE55332.1]; OH491_14975 [XAE54237.1]
GH117 (2): OH491_25245 [XAE56221.1]; OH491_03600 [XAE57313.1]
GH120 (1): OH491_15160 [XAE54274.1]
GH125 (1): OH491_04395 [XAE57465.1]
GH127 (1): OH491_20100 [XAE55224.1]
GH130 (4): OH491_01720 [XAE56943.1]; OH491_05170 [XAE57612.1]; OH491_22235 [XAE55633.1]; OH491_06915 [XAE57939.1]
GH136 (1): OH491_04200 [XAE57426.1]
GH137 (2): OH491_20130 [XAE55230.1]; OH491_20065 [XAE55217.1]
GH140 (2): OH491_20040 [XAE55212.1]; OH491_01755 [XAE56950.1]
GH141 (1): OH491_15185 [XAE54279.1]
GH142 (1): OH491_14765 [XAE54196.1]
GH143 (1): OH491_04030 [XAE57394.1]
GH146 (1): OH491_11240 [XAE58767.1]
GH148 (4): OH491_22210 [XAE55628.1]; OH491_11235 [XAE58766.1]; OH491_27030 [XAE56557.1]; OH491_27005 [XAE56552.1]
GH151 (2): OH491_03815 [XAE57354.1]; OH491_02255 [XAE57049.1]
GH154 (3): OH491_10185 [XAE58567.1]; OH491_01440 [XAE56888.1]; OH491_25585 [XAE56284.1]
GH156 (3): OH491_11780 [XAE58874.1]; OH491_11785 [XAE58875.1]; OH491_11745 [XAE58867.1]
GH156+CE20 (1): OH491_10300 [XAE58589.1]
GH159 (1): OH491_14980 [XAE54238.1]
GH165 (5): OH491_14250 [XAE54094.1]; OH491_08485 (fragment) [XAE58240.1]; OH491_03650 [XAE57323.1]; OH491_08475 (fragment) [XAE58238.1]; OH491_10320 [XAE58593.1]
GH171 (1): OH491_09870 [XAE58506.1]
GH172 (3): OH491_18090 [XAE54846.1]; OH491_03775 [XAE57347.1]; OH491_02170 [XAE57032.1]
GH177 (1): OH491_14670 [XAE54177.1]
GH186 (1): OH491_22570 [XAE55700.1]
GHnc (22): OH491_03840 [XAE57359.1]; OH491_06900 [XAE57937.1]; OH491_03740 (fragment) [XAE57340.1]; OH491_22305 [XAE55647.1]; OH491_22455 [XAE55677.1]; OH491_08130 [XAE58171.1]; OH491_25630 [XAE56293.1]; OH491_10190 [XAE58568.1]; OH491_25550 [XAE56277.1]; OH491_01960 [XAE56990.1]; OH491_06440 [XAE57859.1]; OH491_01995 [XAE56997.1]; OH491_03995 [XAE57387.1]; OH491_20885 [XAE55370.1]; OH491_06525 [XAE57876.1]; OH491_06470 [XAE57865.1]; OH491_08395 [XAE58222.1]; OH491_13055 [XAE59121.1]; OH491_04035 [XAE59276.1]; OH491_18030 [XAE54834.1]; OH491_24095 [XAE55996.1]; OH491_03795 [XAE57351.1]
GT1 (1): OH491_27105 [XAE56572.1]
GT2 (23): OH491_18480 [XAE54919.1]; OH491_15985 [XAE54437.1]; OH491_13270 [XAE59164.1]; OH491_13145 [XAE59139.1]; OH491_15980 [XAE54436.1]; OH491_11825 (BcsA) [XAE58883.1]; OH491_15750 [XAE54390.1]; OH491_12635 [XAE59039.1]; OH491_08790 [XAE58300.1]; OH491_21550 [XAE55503.1]; OH491_08840 [XAE58310.1]; OH491_08850 [XAE58312.1]; OH491_12655 [XAE59043.1]; OH491_22605 [XAE55707.1]; OH491_16035 [XAE54447.1]; OH491_22655 [XAE55717.1]; OH491_20560 [XAE55309.1]; OH491_21530 [XAE55499.1]; OH491_08845 (fragment) [XAE58311.1]; OH491_08825 [XAE58307.1]; OH491_10115 (fragment) [XAE58553.1]; OH491_22560 (MdoH) [XAE55698.1]; OH491_19925 [XAE55190.1]
GT2+GT2+GT4 (1): OH491_15950 [XAE54430.1]
GT4 (18): OH491_08805 (fragment) [XAE58303.1]; OH491_02735 (fragment) [XAE57145.1]; OH491_22620 [XAE55710.1]; OH491_08770 [XAE58296.1]; OH491_20650 [XAE55327.1]; OH491_08815 [XAE58305.1]; OH491_17400 [XAE54715.1]; OH491_22615 [XAE55709.1]; OH491_12480 [XAE59008.1]; OH491_22640 [XAE55714.1]; OH491_04985 [XAE57578.1]; OH491_25295 [XAE56230.1]; OH491_05705 [XAE57716.1]; OH491_04980 (fragment) [XAE57577.1]; OH491_16040 (fragment) [XAE54448.1]; OH491_08390 [XAE58221.1]; OH491_08795 [XAE58301.1]; OH491_22630 [XAE55712.1]
GT5 (1): OH491_09755 (GlgA) [XAE58484.1]
GT8 (2): OH491_16915 [XAE54618.1]; OH491_13140 [XAE59138.1]
GT9 (3): OH491_19885 [XAE55182.1]; OH491_26390 [XAE56436.1]; OH491_19900 [XAE55185.1]
GT19 (1): OH491_08990 (LpxB) [XAE58338.1]
GT25 (1): OH491_19915 [XAE55188.1]
GT26 (1): OH491_14905 [XAE54223.1]
GT28 (3): OH491_23240 [XAE55833.1]; OH491_12500 [XAE59012.1]; OH491_07975 [XAE58141.1]
GT30 (1): OH491_00765 [XAE56761.1]
GT35 (1): OH491_20505 [XAE55300.1]
GT41 (2): OH491_11135 [XAE58748.1]; OH491_11175 [XAE58754.1]
GT119 (2): OH491_03125 [XAE57223.1]; OH491_23230 [XAE55831.1]
GTnc (5): OH491_16350 [XAE54508.1]; OH491_21525 (fragment) [XAE55498.1]; OH491_12510 [XAE59014.1]; OH491_12835 (fragment) [XAE59077.1]; OH491_22645 [XAE55715.1]
PL1 (7): OH491_14635 [XAE54170.1]; OH491_06530 [XAE57877.1]; OH491_23385 [XAE55861.1]; OH491_01965 [XAE56991.1]; OH491_12545 (fragment) [XAE59021.1]; OH491_21715 [XAE55533.1]; OH491_16315 [XAE54501.1]
PL1+CBM66 (1): OH491_01950 [XAE56988.1]
PL4 (5): OH491_00120 [XAE56638.1]; OH491_09430 [XAE58423.1]; OH491_09375 [XAE58414.1]; OH491_25290 [XAE56229.1]; OH491_00185 [XAE56649.1]
PL4+CE12+CE12 (1): OH491_17130 [XAE54661.1]
PL6 (1): OH491_27305 (fragment) [XAE56608.1]
PL10 (9): OH491_03955 (PelA) [XAE57379.1]; OH491_03945 (PelA) [XAE57377.1]; OH491_03940 (PelA) [XAE57376.1]; OH491_03880 (PelA) [XAE57364.1]; OH491_03950 (PelA) [XAE57378.1]; OH491_03935 (PelA) [XAE57375.1]; OH491_07970 (PelA) [XAE58140.1]; OH491_03960 (PelA) [XAE57380.1]; OH491_03965 (PelA) [XAE57381.1]
PL11 (8): OH491_05305 [XAE59280.1]; OH491_01400 [XAE56880.1]; OH491_12305 [XAE59308.1]; OH491_01350 [XAE59270.1]; OH491_14640 [XAE54171.1]; OH491_03895 [XAE57367.1]; OH491_00795 [XAE59358.1]; OH491_12400 [XAE58992.1]
PL17 (1): OH491_27315 [XAE56610.1]
PL22 (1): OH491_16215 [XAE54481.1]
PL26 (3): OH491_01355 [XAE56871.1]; OH491_10775 [XAE58680.1]; OH491_08640 [XAE58271.1]
PL33 (1): OH491_14555 [XAE54155.1]
PL34 (2): OH491_04505 [XAE57485.1]; OH491_04260 [XAE57438.1]
PL38 (3): OH491_02625 [XAE57123.1]; OH491_27050 [XAE56561.1]; OH491_05615 [XAE57698.1]
PL38+PLnc (1): OH491_18170 (fragment) [XAE54862.1]
PLnc (3): OH491_04085 (fragment) [XAE57404.1]; OH491_14630 [XAE59312.1]; OH491_23655 [XAE55915.1]
CE7 (3): OH491_09650 [XAE58463.1]; OH491_04265 [XAE57439.1]; OH491_14940 [XAE54230.1]
CE8 (1): OH491_00340 [XAE56679.1]
CE8+PL1 (1): OH491_00365 [XAE56684.1]
CE9 (1): OH491_20760 (fragment) [XAE55348.1]
CE11 (1): OH491_27235 [XAE56597.1]
CE12 (5): OH491_21020 [XAE55397.1]; OH491_21030 [XAE55399.1]; OH491_12340 [XAE58981.1]; OH491_12420 [XAE58996.1]; OH491_17120 [XAE54659.1]
CE19 (1): OH491_06460 [XAE57863.1]
CE20 (15): OH491_27035 [XAE56558.1]; OH491_12900 [XAE59090.1]; OH491_10230 [XAE58576.1]; OH491_24125 [XAE56002.1]; OH491_27330 [XAE56613.1]; OH491_02190 [XAE57036.1]; OH491_20870 [XAE55367.1]; OH491_24115 [XAE56000.1]; OH491_08480 [XAE58239.1]; OH491_05000 [XAE57581.1]; OH491_06080 [XAE57790.1]; OH491_17265 [XAE54688.1]; OH491_06225 [XAE57817.1]; OH491_12025 [XAE58922.1]; OH491_11735 [XAE58865.1]
CEnc (4): OH491_17150 [XAE54665.1]; OH491_12315 [XAE58976.1]; OH491_25655 [XAE56298.1]; OH491_10195 [XAE58569.1]
CEnc+GH148 (1): OH491_27020 [XAE56555.1]
CBM9 (1): OH491_01815 [XAE56962.1]
CBM12 (1): OH491_13495 [XAE59209.1]
CBM32 (3): OH491_13485 [XAE59207.1]; OH491_07815 [XAE58110.1]; OH491_25660 [XAE56299.1]
CBM48+GH13 (1): OH491_08260 (GlgB) [XAE58195.1]
CBM50 (6): OH491_20200 [XAE55243.1]; OH491_14645 [XAE54172.1]; OH491_17040 [XAE54643.1]; OH491_10765 [XAE58678.1]; OH491_27225 [XAE56596.1]; OH491_09050 [XAE58350.1]
CBM50+CBM50+CBM50 (1): OH491_23225 [XAE55830.1]
CBM51+GH27 (1): OH491_14860 [XAE54215.1]
CBM67+GH78 (4): OH491_25595 [XAE56286.1]; OH491_03725 [XAE57337.1]; OH491_15850 [XAE54410.1]; OH491_06075 [XAE57789.1]
CBM85+GH10 (1): OH491_20690 [XAE55334.1]
CBMnc (1): OH491_01975 [XAE56993.1]